Galactose metabolism in Spongiactinospora rosea

Class: Carbohydrate metabolism. Proteins placed by automatic annotation (unreviewed entries).

Member: galactokinase (EC 2.7.1.6). Genes: galK (DP939_09070, A0A366M185)
  alpha-D-galactose + ATP = alpha-D-galactose 1-phosphate + ADP + H(+) [RHEA:13553]
Member: UDP-glucose--hexose-1-phosphate uridylyltransferase (EC 2.7.7.12). Genes: galT (DP939_23920, A0A366LVU6)
  alpha-D-galactose 1-phosphate + UDP-alpha-D-glucose = alpha-D-glucose 1-phosphate + UDP-alpha-D-galactose [RHEA:13989]
Member: UDP-glucose 4-epimerase (EC 5.1.3.2). Genes: galE (DP939_30130, A0A366LT55)
  UDP-alpha-D-glucose = UDP-alpha-D-galactose [RHEA:22168]
